A KEGG organism pathway
Organism: Sphingobium amiense (Prokaryotes > Bacteria > Alphaproteobacteria > Sphingobium)
Derived from the reference map by orthology, which does not show that the pathway is active here.

Reactions:
alpha-Aminopropiononitrile => Alanine. alpha-Aminopropiononitrile + 2 H2O <=> Alanine + Ammonia (R03542, EC 3.5.5.1). Catalysed by nitrilase: SAMIE_1005050.
gamma-Amino-gamma-cyanobutanoate => Glutamate. gamma-Amino-gamma-cyanobutanoate + 2 H2O <=> Glutamate + Ammonia (R01887, EC 3.5.5.1). Catalysed by nitrilase: SAMIE_1005050.
L-Asparagine => L-Aspartate. L-Asparagine + H2O <=> L-Aspartate + Ammonia (R00485, EC 3.5.1.1). Catalysed by L-asparaginase: SAMIE_1020260.
3-Cyano-L-alanine => gamma-Glutamyl-beta-cyanoalanine. 3-Cyano-L-alanine + L-Glutamate <=> gamma-Glutamyl-beta-cyanoalanine + H2O (R03970, EC 2.3.2.2). Catalysed by gamma-glutamyltranspeptidase / glutathione hydrolase: SAMIE_1017230, SAMIE_1017250, SAMIE_1026100.
3-Aminopropiononitrile => gamma-Glutamyl-beta-aminopropiononitrile. 3-Aminopropiononitrile + L-Glutamate <=> gamma-Glutamyl-beta-aminopropiononitrile + H2O (R03971, EC 2.3.2.2). Catalysed by gamma-glutamyltranspeptidase / glutathione hydrolase: SAMIE_1017230, SAMIE_1017250, SAMIE_1026100.
Dhurrin => (S)-4-Hydroxymandelonitrile. Dhurrin + H2O <=> (S)-4-Hydroxymandelonitrile + beta-D-Glucose (R10035, EC 3.2.1.21). Catalysed by beta-glucosidase: SAMIE_1002090, SAMIE_1030210, SAMIE_1033960; beta-glucosidase: SAMIE_1029580.
Glycine <=> L-Serine. 5,10-Methylenetetrahydrofolate + Glycine + H2O <=> Tetrahydrofolate + L-Serine (R00945, EC 2.1.2.1). Catalysed by glycine hydroxymethyltransferase: SAMIE_1012400, SAMIE_1035170.
Prunasin => Mandelonitrile. Prunasin + H2O <=> Mandelonitrile + D-Glucose (R02558, EC 3.2.1.21). Catalysed by beta-glucosidase: SAMIE_1002090, SAMIE_1030210, SAMIE_1033960; beta-glucosidase: SAMIE_1029580.
Amygdalin => Prunasin. Prunasin + D-Glucose <=> Amygdalin + H2O (R02985, EC 3.2.1.21). Catalysed by beta-glucosidase: SAMIE_1002090, SAMIE_1030210, SAMIE_1033960; beta-glucosidase: SAMIE_1029580.
Lotaustralin => (2R)-2-Hydroxy-2-methylbutanenitrile. Lotaustralin + H2O <=> (2R)-2-Hydroxy-2-methylbutanenitrile + beta-D-Glucose (R10039, EC 3.2.1.21). Catalysed by beta-glucosidase: SAMIE_1002090, SAMIE_1030210, SAMIE_1033960; beta-glucosidase: SAMIE_1029580.
Linamarin => Acetone cyanohydrin. Linamarin + H2O <=> Acetone cyanohydrin + beta-D-Glucose (R10040, EC 3.2.1.21). Catalysed by beta-glucosidase: SAMIE_1002090, SAMIE_1030210, SAMIE_1033960; beta-glucosidase: SAMIE_1029580.

The pathway described above: Cyanoamino acid metabolism - Sphingobium amiense
KEGG pathway sami00460
Class: Metabolism > Metabolism of other amino acids
